MapMan bin: Protein modification > phosphorylation > TKL protein kinase superfamily > LRR-VI protein kinase families
Species: Arabidopsis thaliana
Database: MapMan bin assignment (PLAZA 5.0)
Identifier: 18.4.1.6
Parent bin: Protein modification > phosphorylation > TKL protein kinase superfamily
Child terms with annotated genes: Protein modification > phosphorylation > TKL protein kinase superfamily > LRR-VI protein kinase families > protein kinase (LRR-VI-1) (5); Protein modification > phosphorylation > TKL protein kinase superfamily > LRR-VI protein kinase families > protein kinase (LRR-VI-2) (8)

Protein modification > phosphorylation > TKL protein kinase superfamily > LRR-VI protein kinase families > protein kinase (LRR-VI-1) (5):
AT5G14210, AT3G03770, AT5G63410, AT1G14390, AT2G02780

Protein modification > phosphorylation > TKL protein kinase superfamily > LRR-VI protein kinase families > protein kinase (LRR-VI-2) (8):
AT1G63430 AT2G40270 AT3G56050 AT5G07150 AT5G41180 AT5G45840 AT5G58540 MRH1
